A KEGG organism pathway
Organism: Chryseobacterium lactis (Prokaryotes > Bacteria > Bacteroidota > Chryseobacterium)
The steps and any description are KEGG's general ones. This genome's genes are matched to them by orthology.

## Reaction sequence 1
Step 1: 5-Phospho-alpha-D-ribose 1-diphosphate <=> 1-(5-Phospho-D-ribosyl)-ATP. 1-(5-Phospho-D-ribosyl)-ATP + Diphosphate <=> ATP + 5-Phospho-alpha-D-ribose 1-diphosphate (R01071, EC 2.4.2.17). Catalysed by ATP phosphoribosyltransferase: EG342_17245.
Step 2: 1-(5-Phospho-D-ribosyl)-ATP => Phosphoribosyl-AMP. 1-(5-Phospho-D-ribosyl)-ATP + H2O <=> Phosphoribosyl-AMP + Diphosphate (R04035, EC 3.6.1.31). Catalysed by phosphoribosyl-AMP cyclohydrolase / phosphoribosyl-ATP pyrophosphohydrolase: EG342_17280.
Step 3: Phosphoribosyl-AMP => 5-(5-Phospho-D-ribosylaminoformimino)-1-(5-phosphoribosyl)-imidazole-4-carboxamide. Phosphoribosyl-AMP + H2O <=> 5-(5-Phospho-D-ribosylaminoformimino)-1-(5-phosphoribosyl)-imidazole-4-carboxamide (R04037, EC 3.5.4.19). Catalysed by phosphoribosyl-AMP cyclohydrolase / phosphoribosyl-ATP pyrophosphohydrolase: EG342_17280.
Step 4: 5-(5-Phospho-D-ribosylaminoformimino)-1-(5-phosphoribosyl)-imidazole-4-carboxamide <=> N-(5'-Phospho-D-1'-ribulosylformimino)-5-amino-1-(5''-phospho-D-ribosyl)-4-imidazolecarboxamide (R04640, EC 5.3.1.16). Catalysed by phosphoribosylformimino-5-aminoimidazole carboxamide ribotide isomerase: hisA (EG342_17270).
Step 5: N-(5'-Phospho-D-1'-ribulosylformimino)-5-amino-1-(5''-phospho-D-ribosyl)-4-imidazolecarboxamide => D-erythro-1-(Imidazol-4-yl)glycerol 3-phosphate. N-(5'-Phospho-D-1'-ribulosylformimino)-5-amino-1-(5''-phospho-D-ribosyl)-4-imidazolecarboxamide + L-Glutamine <=> D-erythro-1-(Imidazol-4-yl)glycerol 3-phosphate + 1-(5'-Phosphoribosyl)-5-amino-4-imidazolecarboxamide + L-Glutamate (R04558, EC 4.3.2.10). Catalysed by imidazole glycerol-phosphate synthase subunit HisF: hisF (EG342_17275); imidazole glycerol-phosphate synthase subunit HisH: hisH (EG342_17265).
Step 6: D-erythro-1-(Imidazol-4-yl)glycerol 3-phosphate => 3-(Imidazol-4-yl)-2-oxopropyl phosphate. D-erythro-1-(Imidazol-4-yl)glycerol 3-phosphate <=> 3-(Imidazol-4-yl)-2-oxopropyl phosphate + H2O (R03457, EC 4.2.1.19). Catalysed by imidazoleglycerol-phosphate dehydratase / histidinol-phosphatase: hisB (EG342_17260).
Step 7: 3-(Imidazol-4-yl)-2-oxopropyl phosphate <=> L-Histidinol phosphate. L-Histidinol phosphate + 2-Oxoglutarate <=> 3-(Imidazol-4-yl)-2-oxopropyl phosphate + L-Glutamate (R03243, EC 2.6.1.9). Catalysed by histidinol-phosphate aminotransferase: hisC (EG342_17255).
Step 8: L-Histidinol phosphate => L-Histidinol. L-Histidinol phosphate + H2O <=> L-Histidinol + Orthophosphate (R03013, EC 3.1.3.15). Catalysed by imidazoleglycerol-phosphate dehydratase / histidinol-phosphatase: hisB.
Step 9: L-Histidinol => L-Histidinal. L-Histidinol + NAD+ <=> L-Histidinal + NADH + H+ (R03012, EC 1.1.1.23). Catalysed by histidinol dehydrogenase: hisD (EG342_17250).
Step 10: L-Histidinal => L-Histidine. L-Histidinal + H2O + NAD+ <=> L-Histidine + NADH + H+ (R01163, EC 1.1.1.23). Catalysed by histidinol dehydrogenase: hisD.

## Reaction sequence 2 (genes listed for only part of it)
Step 1: L-Histidine => Urocanate. L-Histidine <=> Urocanate + Ammonia (R01168, EC 4.3.1.3). Catalysed by histidine ammonia-lyase: EG342_03635, hutH (EG342_09110).
Step 2: Urocanate => 4-Imidazolone-5-propanoate. 4-Imidazolone-5-propanoate <=> Urocanate + H2O (R02914, EC 4.2.1.49). Catalysed by urocanate hydratase: EG342_21175.
Step 3: 4-Imidazolone-5-propanoate => N-Formimino-L-glutamate. 4-Imidazolone-5-propanoate + H2O <=> N-Formimino-L-glutamate (R02288, EC 3.5.2.7). Catalysed by imidazolonepropionase: EG342_02560.
Step 4: N-Formimino-L-glutamate => N-Formyl-L-glutamate. Reaction R02286. No gene is listed for this step.
Step 5: N-Formyl-L-glutamate => L-Glutamate. Reaction R00525. No gene is listed for this step.
  Alternative to steps 4-5: N-Formimino-L-glutamate => L-Glutamate. N-Formimino-L-glutamate + H2O <=> L-Glutamate + Formamide (R02285, EC 3.5.3.8). Catalysed by formiminoglutamase: hutG (EG342_02555).

## Further reactions
  L-Histidine => Hercynine. L-Histidine + 3 S-Adenosyl-L-methionine + H+ <=> Hercynine + 3 S-Adenosyl-L-homocysteine (R01169, EC 2.1.1.44). Catalysed by L-histidine Nalpha-methyltransferase: egtD (EG342_21865).
  Imidazole-4-acetaldehyde => Imidazole-4-acetate. Imidazole-4-acetaldehyde + NAD+ + H2O <=> Imidazole-4-acetate + NADH + H+ (R04065, EC 1.2.1.3). Catalysed by aldehyde dehydrogenase (NAD+): EG342_02515, EG342_18010, EG342_19205, EG342_23430.

The pathway described above: Histidine metabolism - Chryseobacterium lactis
KEGG pathway clac00340
Class: Metabolism > Amino acid metabolism

## Modules complete in this genome
  Histidine biosynthesis, PRPP => histidine (M00026)
  Histidine degradation, histidine => N-formiminoglutamate => glutamate (M00045)
